Organism: Cottoperca gobio. Proteins placed by automatic annotation (unreviewed entries).

Sub-pathway: thiamine diphosphate from thiamine
Step 1 of 1. Genes: tpk1 (A0A6J2RX72)
  thiamine + UTP = thiamine diphosphate + UMP + H(+) [RHEA:79423]

Not placed at a step:
Other members. Genes: tpk1 (A0A6J2RUC8)

Pathway: thiamine diphosphate biosynthesis (cofactor biosynthesis) in Cottoperca gobio.
